phaeogem Chrysoparadoxa australica, a genome-scale metabolic model of Chrysoparadoxa australica: subsystems with one or two reactions (part 10 of 15)

1. nitrite reductase (NO-forming)
   nitrite + a reduced c-type cytochrome + 2 H+ => nitric oxide + H2O + an oxidized c-type cytochrome  (cytosol)
   Genes: (C_australica_Contig_52_17_2) or (C_australica_Contig_435_10_1 and C_australica_Contig_881_9_1) or (C_australica_Contig_435_10_1) or (C_australica_Contig_881_9_1) or (C_australica_Contig_7296_1_1) or (C_australica_Contig_8198_3_1)
Subsystem: ammonia oxidation II (anaerobic)

1. nitrite reductase (NO-forming)
   nitrite + a reduced c-type cytochrome + 2 H+ => nitric oxide + H2O + an oxidized c-type cytochrome  (cytosol)
   Genes: (C_australica_Contig_52_17_2) or (C_australica_Contig_435_10_1 and C_australica_Contig_881_9_1) or (C_australica_Contig_435_10_1) or (C_australica_Contig_881_9_1) or (C_australica_Contig_7296_1_1) or (C_australica_Contig_8198_3_1)
Subsystem: nitrite-dependent anaerobic methane oxidation

1. ATP:4-amino-5-hydroxymethyl-2-methylpyrimidine 5-phosphotransferase
   ATP + 4-amino-2-methyl-5-pyrimidinemethanol => H+ + ADP + 4-amino-2-methyl-5-(phosphooxymethyl)pyrimidine  (cytosol)
   Genes: (C_australica_Contig_877_8_1) or (C_australica_Contig_1750_2_3)
2. ATP:4-amino-2-methyl-5-phosphomethylpyrimidine phosphotransferase
   4-amino-2-methyl-5-(phosphooxymethyl)pyrimidine + ATP => 4-amino-2-methyl-5-(diphosphooxymethyl)pyrimidine + ADP  (cytosol)
   Genes: (C_australica_Contig_877_8_1) or (C_australica_Contig_1750_2_3)
Subsystem: hydroxymethylpyrimidine salvage

1. Carbamoyl-phosphate:L-ornithine carbamoyltransferase
   L-ornithine + carbamoyl phosphate <=> H+ + L-citrulline + phosphate  (cytosol)
   Genes: (C_australica_Contig_3834_2_1 and C_australica_Contig_757_2_1) or (C_australica_Contig_22_22_1) or (C_australica_Contig_3834_2_1) or (C_australica_Contig_757_2_1)
2. cyanase
   carbamate + 2 H+ => CO2 + ammonium  (cytosol)
Subsystem: L-citrulline degradation

1. L-Ornithine carboxy-lyase
   H+ + L-ornithine => CO2 + putrescine  (cytosol)
   Genes: (C_australica_Contig_930_4_1) or (C_australica_Contig_558_2_2) or (C_australica_Contig_352_10_6) or (C_australica_Contig_193_9_4) or (C_australica_Contig_13556_1_1)
2. rxn05118
   4-aminobutanal <=> 1-pyrroline + H2O  (cytosol)
Subsystem: superpathway of ornithine degradation

1. L-Ornithine ammonia-lyase(cyclizing)
   L-ornithine => L-proline + ammonium  (cytosol)
   Genes: (C_australica_Contig_7_43_1) or (C_australica_Contig_7441_1_1)
Subsystem: L-proline biosynthesis II (from arginine)

1. L-Ornithine ammonia-lyase(cyclizing)
   L-ornithine => L-proline + ammonium  (cytosol)
   Genes: (C_australica_Contig_7_43_1) or (C_australica_Contig_7441_1_1)
Subsystem: L-ornithine degradation I (L-proline biosynthesis)

1. Oxalate carboxy-lyase
   H+ + oxalate => formate + CO2  (cytosol)
   Genes: C_australica_Contig_1958_1_1
Subsystem: oxalate degradation V

1. chorismate:L-glutamine aminotransferase
   chorismate + L-glutamine => 4-amino-4-deoxychorismate + L-glutamate  (cytosol)
   Genes: (C_australica_Contig_217_1_1 and C_australica_Contig_10616_1_1 and C_australica_Contig_6975_1_1 and C_australica_Contig_6517_1_1) or (C_australica_Contig_6975_1_1 and C_australica_Contig_6517_1_1) or (C_australica_Contig_10616_1_1) or (C_australica_Contig_6975_1_1 and C_australica_Contig_10616_1_1 and C_australica_Contig_6517_1_1) or (C_australica_Contig_17732_1_1) or (C_australica_Contig_17732_1_1 and C_australica_Contig_217_1_1 and C_australica_Contig_6975_1_1 and C_australica_Contig_6517_1_1 and C_australica_Contig_10616_1_1)
Subsystem: chloramphenicol biosynthesis

1. ATP:pantothenate 4'-phosphotransferase
   (R)-pantothenate + ATP => H+ + (R)-4'-phosphopantothenate + ADP  (cytosol)
   Genes: (C_australica_Contig_13833_1_1) or (C_australica_Contig_1017_2_1) or (C_australica_Contig_272_18_1)
Subsystem: superpathway of coenzyme A biosynthesis III (mammals)

1. ATP:pantothenate 4'-phosphotransferase
   (R)-pantothenate + ATP => H+ + (R)-4'-phosphopantothenate + ADP  (cytosol)
   Genes: (C_australica_Contig_13833_1_1) or (C_australica_Contig_1017_2_1) or (C_australica_Contig_272_18_1)
Subsystem: phosphopantothenate biosynthesis II

1. phosphoenolpyruvate carboxylase
   phosphoenolpyruvate + hydrogencarbonate => phosphate + oxaloacetate  (cytosol)
   Genes: (C_australica_Contig_6340_1_1) or (C_australica_Contig_870_2_1) or (C_australica_Contig_10_13_1) or (C_australica_Contig_6340_1_1 and C_australica_Contig_10_13_1)
2. Carbonic acid hydro-lyase
   hydrogencarbonate + H+ <=> CO2 + H2O  (cytosol)
   Genes: (C_australica_Contig_504_2_2) or (C_australica_Contig_305_8_1 and C_australica_Contig_1146_5_1) or (C_australica_Contig_567_5_1) or (C_australica_Contig_600_9_1) or (C_australica_Contig_69_27_1) or (C_australica_Contig_567_5_1 and C_australica_Contig_504_2_2)
Subsystem: CO2 fixation into oxaloacetate (anaplerotic)

1. phosphoenolpyruvate carboxylase
   phosphoenolpyruvate + hydrogencarbonate => phosphate + oxaloacetate  (cytosol)
   Genes: (C_australica_Contig_6340_1_1) or (C_australica_Contig_870_2_1) or (C_australica_Contig_10_13_1) or (C_australica_Contig_6340_1_1 and C_australica_Contig_10_13_1)
2. Pyruvate:carbon-dioxide ligase (ADP-forming)
   pyruvate + hydrogencarbonate + ATP => H+ + oxaloacetate + ADP + phosphate  (cytosol)
   Genes: (C_australica_Contig_412_4_2) or (C_australica_Contig_3718_1_1) or (C_australica_Contig_12713_1_1)
Subsystem: Methanobacterium thermoautotrophicum biosynthetic metabolism

1. beta-D-Glucose 6-phosphate ketol-isomerase
   α-D-glucose 6-phosphate <=> β-D-fructofuranose 6-phosphate  (cytosol)
   Genes: (C_australica_Contig_1180_1_2) or (C_australica_Contig_184_12_3) or (C_australica_Contig_15816_1_1 and C_australica_Contig_892_4_2) or (C_australica_Contig_15816_1_1) or (C_australica_Contig_2768_1_1) or (C_australica_Contig_17759_1_1 and C_australica_Contig_11440_1_1 and C_australica_Contig_7931_1_1) or (C_australica_Contig_11440_1_1) or (C_australica_Contig_195_1_6 and C_australica_Contig_458_1_13)
Subsystem: D-sorbitol biosynthesis I

1. beta-D-Glucose 6-phosphate ketol-isomerase
   α-D-glucose 6-phosphate <=> β-D-fructofuranose 6-phosphate  (cytosol)
   Genes: (C_australica_Contig_1180_1_2) or (C_australica_Contig_184_12_3) or (C_australica_Contig_15816_1_1 and C_australica_Contig_892_4_2) or (C_australica_Contig_15816_1_1) or (C_australica_Contig_2768_1_1) or (C_australica_Contig_17759_1_1 and C_australica_Contig_11440_1_1 and C_australica_Contig_7931_1_1) or (C_australica_Contig_11440_1_1) or (C_australica_Contig_195_1_6 and C_australica_Contig_458_1_13)
Subsystem: sucrose biosynthesis III

1. 3-Phospho-D-glycerate:NAD+ 2-oxidoreductase
   3-phospho-D-glycerate + NAD+ <=> H+ + 3-phosphooxypyruvate + NADH  (cytosol)
   Genes: (C_australica_Contig_11107_1_1) or (C_australica_Contig_20737_1_1) or (C_australica_Contig_4472_1_1) or (C_australica_Contig_24_2_1) or (C_australica_Contig_11126_1_1) or (C_australica_Contig_11107_1_1 and C_australica_Contig_420_3_4) or (C_australica_Contig_13654_1_1 and C_australica_Contig_68_1_2) or (C_australica_Contig_420_3_4) or (C_australica_Contig_966_9_5 and C_australica_Contig_4472_1_1 and C_australica_Contig_7101_1_1 and C_australica_Contig_3100_1_1 and C_australica_Contig_5323_2_1 and C_australica_Contig_13654_1_1 and C_australica_Contig_68_1_2 and C_australica_Contig_11126_1_1 and C_australica_Contig_6548_1_1 and C_australica_Contig_9701_1_1 and C_australica_Contig_2674_1_1) or (C_australica_Contig_12648_1_1)
2. 3-Phosphoserine:2-oxoglutarate aminotransferase
   O-phospho-L-serine + 2-oxoglutarate <=> L-glutamate + 3-phosphooxypyruvate  (cytosol)
   Genes: (C_australica_Contig_1294_4_1) or (C_australica_Contig_420_3_4) or (C_australica_Contig_11107_1_1 and C_australica_Contig_420_3_4) or (C_australica_Contig_10421_1_1) or (C_australica_Contig_13654_1_1 and C_australica_Contig_68_1_2) or (C_australica_Contig_11107_1_1)
Subsystem: L-cysteine biosynthesis IX (Trichomonas vaginalis)

1. 3-phosphatidyl-1'-glycerol-3'-phosphate synthase
   a CDP-diacylglycerol + sn-glycerol 3-phosphate => a phosphatidylglycerophosphate + H+ + CMP  (cytosol)
   Genes: (C_australica_Contig_1980_2_2) or (C_australica_Contig_55_19_1 and C_australica_Contig_9029_1_1 and C_australica_Contig_3850_1_1) or (C_australica_Contig_55_19_1) or (C_australica_Contig_3850_1_1)
2. phosphatidylglycerophosphatase
   a phosphatidylglycerophosphate + H2O => a phosphatidylglycerol + phosphate  (cytosol)
   Genes: (C_australica_Contig_470_4_2) or (C_australica_Contig_234_19_2) or (C_australica_Contig_536_1_1) or (C_australica_Contig_6717_1_1)
Subsystem: phosphatidylglycerol biosynthesis II (non-plastidic)

1. 3-phosphatidyl-1'-glycerol-3'-phosphate synthase
   a CDP-diacylglycerol + sn-glycerol 3-phosphate => a phosphatidylglycerophosphate + H+ + CMP  (cytosol)
   Genes: (C_australica_Contig_1980_2_2) or (C_australica_Contig_55_19_1 and C_australica_Contig_9029_1_1 and C_australica_Contig_3850_1_1) or (C_australica_Contig_55_19_1) or (C_australica_Contig_3850_1_1)
2. phosphatidylglycerophosphatase
   a phosphatidylglycerophosphate + H2O => a phosphatidylglycerol + phosphate  (cytosol)
   Genes: (C_australica_Contig_470_4_2) or (C_australica_Contig_234_19_2) or (C_australica_Contig_536_1_1) or (C_australica_Contig_6717_1_1)
Subsystem: phosphatidylglycerol biosynthesis I (plastidic)

1. Acetyl-CoA:orthophosphate acetyltransferase
   phosphate + acetyl-CoA <=> acetyl phosphate + CoA  (cytosol)
   Genes: (C_australica_Contig_601_5_4) or (C_australica_Contig_165_7_13) or (C_australica_Contig_21397_1_1) or (C_australica_Contig_10396_1_1)
2. acetyl-phosphate:sulfite S-acetyltransferase (acyl-phosphate
   sulfoacetaldehyde + phosphate => H+ + acetyl phosphate + sulfite  (cytosol)
   Genes: C_australica_Contig_3010_1_1
Subsystem: sulfolactate degradation II

1. Acetyl-CoA:orthophosphate acetyltransferase
   phosphate + acetyl-CoA <=> acetyl phosphate + CoA  (cytosol)
   Genes: (C_australica_Contig_601_5_4) or (C_australica_Contig_165_7_13) or (C_australica_Contig_21397_1_1) or (C_australica_Contig_10396_1_1)
2. acetyl-phosphate:sulfite S-acetyltransferase (acyl-phosphate
   sulfoacetaldehyde + phosphate => H+ + acetyl phosphate + sulfite  (cytosol)
   Genes: C_australica_Contig_3010_1_1
Subsystem: sulfoacetaldehyde degradation I

1. CDP-diacylglycerol-L-serine O-phosphatidyltransferase
   a CDP-diacylglycerol + L-serine => CMP + a phosphatidylserine + H+  (cytosol)
   Genes: (C_australica_Contig_568_12_5) or (C_australica_Contig_13544_1_1)
2. PS decarboxylase
   a phosphatidylserine + H+ => a phosphatidylethanolamine + CO2  (cytosol)
   Genes: (C_australica_Contig_213_17_1) or (C_australica_Contig_1237_1_1) or (C_australica_Contig_638_7_1) or (C_australica_Contig_1168_1_1)
Subsystem: phosphatidylethanolamine biosynthesis I

1. phosphoglucomutase
   α-D-glucopyranose 1-phosphate <=> D-glucopyranose 6-phosphate  (cytosol)
   Genes: (C_australica_Contig_94_14_3) or (C_australica_Contig_99_15_1) or (C_australica_Contig_1388_4_1) or (C_australica_Contig_560_6_1) or (C_australica_Contig_613_4_3) or (C_australica_Contig_13521_1_1) or (C_australica_Contig_6329_1_1) or (C_australica_Contig_94_14_3 and C_australica_Contig_6355_1_1) or (C_australica_Contig_1690_2_1) or (C_australica_Contig_15745_1_1) or (C_australica_Contig_17626_1_1)
Subsystem: CDP-6-deoxy-D-gulose biosynthesis

1. phosphoglucomutase
   α-D-glucopyranose 1-phosphate <=> D-glucopyranose 6-phosphate  (cytosol)
   Genes: (C_australica_Contig_94_14_3) or (C_australica_Contig_99_15_1) or (C_australica_Contig_1388_4_1) or (C_australica_Contig_560_6_1) or (C_australica_Contig_613_4_3) or (C_australica_Contig_13521_1_1) or (C_australica_Contig_6329_1_1) or (C_australica_Contig_94_14_3 and C_australica_Contig_6355_1_1) or (C_australica_Contig_1690_2_1) or (C_australica_Contig_15745_1_1) or (C_australica_Contig_17626_1_1)
2. 4-α-glucosyltransferase
   a maltodextrin + D-glucopyranose <=> a maltodextrin + maltose  (cytosol)
   Genes: (C_australica_Contig_103_4_1) or (C_australica_Contig_5158_1_1) or (C_australica_Contig_4123_1_1)
Subsystem: starch degradation V

1. Q-cycle
   a plastoquinol [cytosol] + 2 an oxidized plastocyanin [cytosol] + 2 H+ [extracellular] => a plastoquinone [cytosol] + 2 a reduced plastocyanin [cytosol] + 4 H+ [cytosol]
   Genes: (C_australica_Contig_852_3_2) or (C_australica_Contig_106_38_1)
Subsystem: cyclic electron flow

1. Prephenate hydro-lyase (decarboxylating)
   H+ + prephenate <=> 3-phenyl-2-oxopropanoate + H2O + CO2  (cytosol)
   Genes: (C_australica_Contig_3185_3_1 and C_australica_Contig_336_14_1) or (C_australica_Contig_1284_6_2 and C_australica_Contig_4213_1_1) or (C_australica_Contig_1284_6_2) or (C_australica_Contig_336_14_1) or (C_australica_Contig_20965_1_1) or (C_australica_Contig_2285_3_1) or (C_australica_Contig_272_1_4)
Subsystem: L-phenylalanine biosynthesis III (cytosolic, plants)

1. prephenate dehydrogenase (NAD+)
   prephenate + NAD+ => 3-(4-hydroxyphenyl)pyruvate + CO2 + NADH  (cytosol)
   Genes: (C_australica_Contig_2285_3_1 and C_australica_Contig_272_1_4) or (C_australica_Contig_272_1_4) or (C_australica_Contig_10226_1_1) or (C_australica_Contig_2285_3_1)
Subsystem: 3-dimethylallyl-4-hydroxybenzoate biosynthesis

1. glutaredoxin reductase (glutathione)
   2 glutathione + an oxidized glutaredoxin => glutathione disulfide + a reduced glutaredoxin  (cytosol)
2. serine O-acetyltransferase
   L-serine + acetyl-CoA => O-acetyl-L-serine + CoA  (cytosol)
   Genes: (C_australica_Contig_67_5_1) or (C_australica_Contig_375_9_4) or (C_australica_Contig_9835_1_1) or (C_australica_Contig_5380_2_1)
Subsystem: L-cysteine biosynthesis VII (from S-sulfo-L-cysteine)

1. glutaredoxin reductase (glutathione)
   2 glutathione + an oxidized glutaredoxin => glutathione disulfide + a reduced glutaredoxin  (cytosol)
Subsystem: glutathione-glutaredoxin redox reactions

1. PROPCOASYN-RXN
   propanoyl-CoA + an oxidized electron-transfer flavoprotein + H+ => acryloyl-CoA + a reduced electron-transfer flavoprotein  (cytosol)
   Genes: (C_australica_Contig_576_3_2) or (C_australica_Contig_9514_1_1)
2. rxn02261
   3-hydroxypropanoyl-CoA + H2O => H+ + 3-hydroxypropanoate + CoA  (cytosol)
   Genes: (C_australica_Contig_1605_1_3) or (C_australica_Contig_1690_4_1 and C_australica_Contig_7850_1_1) or (C_australica_Contig_476_7_2) or (C_australica_Contig_326_2_3)
Subsystem: beta-alanine biosynthesis II

1. ATP:acetate phosphotransferase
   propanoate + ATP <=> propanoyl phosphate + ADP  (cytosol)
   Genes: (C_australica_Contig_3010_2_1 and C_australica_Contig_5778_1_1) or (C_australica_Contig_183_17_1)
Subsystem: (S)-propane-1,2-diol degradation

1. peptidylarginine deiminase
   a [protein]-L-arginine + H2O => a [protein]-L-citrulline + ammonium  (cytosol)
   Genes: C_australica_Contig_21_18_1
Subsystem: protein citrullination

1. ATP:D-ribose-5-phosphate pyrophosphotransferase
   D-ribose 5-phosphate + ATP <=> H+ + 5-phospho-α-D-ribose 1-diphosphate + AMP  (cytosol)
   Genes: (C_australica_Contig_319_12_1) or (C_australica_Contig_196_7_1) or (C_australica_Contig_468_4_1) or (C_australica_Contig_3961_2_1) or (C_australica_Contig_18_1_7) or (C_australica_Contig_3961_2_1 and C_australica_Contig_18_1_7 and C_australica_Contig_2039_4_1 and C_australica_Contig_196_7_1) or (C_australica_Contig_2222_1_3) or (C_australica_Contig_1365_4_2)
Subsystem: PRPP biosynthesis

1. ATP:pseudouridine 5'-phosphotransferase
   pseudouridine + ATP => H+ + pseudouridine 5'-phosphate + ADP  (cytosol)
   Genes: C_australica_Contig_35_15_1
2. Uracil hydro-lyase (adding D-ribose 5-phosphate)
   D-ribofuranose 5-phosphate + uracil <=> H2O + pseudouridine 5'-phosphate  (cytosol)
   Genes: C_australica_Contig_35_15_1
Subsystem: pseudouridine degradation

1. H2O:plastoquinone reductase (light-dependent)
   hν [cytosol] + 2 a plastoquinone [cytosol] + 4 H+ [extracellular] + 2 H2O [cytosol] => 2 a plastoquinol [cytosol] + 4 H+ [cytosol] + dioxygen [cytosol]
   Genes: (C_australica_Contig_244_3_1) or (C_australica_Contig_106_41_1) or (C_australica_Contig_244_7_1) or (C_australica_Contig_59_15_1) or (C_australica_Contig_614_1_4)
Subsystem: protective electron sinks in the thylakoid membrane (PSII to PTOX)

1. S-Adenosyl-L-methionine:putrescine N-methyltransferase
   S-adenosyl-L-methionine + putrescine => H+ + S-adenosyl-L-homocysteine + N-methylputrescine  (cytosol)
   Genes: C_australica_Contig_99_6_2
Subsystem: N-methyl-Δ1-pyrrolinium cation biosynthesis

1. 5-amino-1-(5-phospho-D-ribosyl)imidazole formate-lyase (decarboxylating, 4-amino-2-methyl-5-phosphomethylpyrimidine-forming)
   S-adenosyl-L-methionine + 5-amino-1-(5-phospho-β-D-ribosyl)imidazole => 4-amino-2-methyl-5-(phosphooxymethyl)pyrimidine + 5'-deoxyadenosine + L-methionine + formate + carbon monoxide + 3 H+  (cytosol)
   Genes: C_australica_Contig_346_3_1
2. ATP:4-amino-2-methyl-5-phosphomethylpyrimidine phosphotransferase
   4-amino-2-methyl-5-(phosphooxymethyl)pyrimidine + ATP => 4-amino-2-methyl-5-(diphosphooxymethyl)pyrimidine + ADP  (cytosol)
   Genes: (C_australica_Contig_877_8_1) or (C_australica_Contig_1750_2_3)
Subsystem: 4-amino-2-methyl-5-diphosphomethylpyrimidine biosynthesis

1. pyruvate dehydrogenase (NAD+)
   pyruvate + NAD+ + CoA => acetyl-CoA + CO2 + NADH  (cytosol)
   Genes: (C_australica_Contig_110_1_3) or (C_australica_Contig_427_12_3) or (C_australica_Contig_1004_4_1) or (C_australica_Contig_5_3_1) or (C_australica_Contig_11773_1_1)
Subsystem: superpathway of glycolysis, pyruvate dehydrogenase, TCA, and glyoxylate bypass

1. pyruvate dehydrogenase (NAD+)
   pyruvate + NAD+ + CoA => acetyl-CoA + CO2 + NADH  (cytosol)
   Genes: (C_australica_Contig_110_1_3) or (C_australica_Contig_427_12_3) or (C_australica_Contig_1004_4_1) or (C_australica_Contig_5_3_1) or (C_australica_Contig_11773_1_1)
2. Succinate:CoA ligase (ADP-forming)
   succinate + CoA + ATP <=> succinyl-CoA + ADP + phosphate  (cytosol)
   Genes: (C_australica_Contig_4179_1_1 and C_australica_Contig_3082_1_1) or (C_australica_Contig_493_2_1) or (C_australica_Contig_4179_1_1 and C_australica_Contig_161_20_1 and C_australica_Contig_3082_1_1)
Subsystem: pyruvate fermentation to acetate V

1. quercetin 2,3-dioxygenase
   quercetin + dioxygen => 2-protocatechuoylphloroglucinolcarboxylate + carbon monoxide  (cytosol)
   Genes: (C_australica_Contig_1343_4_1) or (C_australica_Contig_17485_2_1 and C_australica_Contig_4714_1_1)
Subsystem: rutin degradation

1. Q-insertase
   a guanine34 in tRNA + queuine => a queuosine34 in tRNA + guanine  (cytosol)
   Genes: (C_australica_Contig_274_11_1) or (C_australica_Contig_2554_1_1)
Subsystem: queuosine biosynthesis II (queuine salvage)

1. L-2,4-diaminobutyrate:2-oxoglutarate 4-aminotransferase
   L-2,4-diaminobutanoate + 2-oxoglutarate <=> L-aspartate 4-semialdehyde + L-glutamate  (cytosol)
   Genes: C_australica_Contig_7743_1_1
Subsystem: pyoverdine I biosynthesis

1. L-2,4-diaminobutyrate:2-oxoglutarate 4-aminotransferase
   L-2,4-diaminobutanoate + 2-oxoglutarate <=> L-aspartate 4-semialdehyde + L-glutamate  (cytosol)
   Genes: C_australica_Contig_7743_1_1
2. R09800
   ectoine + H2O => (2S)-2-acetamido-4-aminobutanoate  (cytosol)
   Genes: C_australica_Contig_19726_1_1
Subsystem: ectoine degradation

1. 1,2-dihydroxy-5-(methylthio)pent-1-en-3-one:oxygen oxidoreductase
   1,2-dihydroxy-5-(methylsulfanyl)pent-1-en-3-one + dioxygen => H+ + 3-(methylsulfanyl)propanoate + formate + carbon monoxide  (cytosol)
   Genes: (C_australica_Contig_642_12_2) or (C_australica_Contig_642_11_1)
Subsystem: 3-methylthiopropanoate biosynthesis

1. L-methionine:2-oxo-acid aminotransferase
   L-methionine + a 2-oxo carboxylate <=> 4-(methylsulfanyl)-2-oxobutanoate + a proteinogenic amino acid  (cytosol)
   Genes: C_australica_Contig_16908_1_1
Subsystem: dimethylsulfoniopropanoate biosynthesis III (algae and phytoplankton)

1. L-methionine:2-oxo-acid aminotransferase
   L-methionine + a 2-oxo carboxylate <=> 4-(methylsulfanyl)-2-oxobutanoate + a proteinogenic amino acid  (cytosol)
   Genes: C_australica_Contig_16908_1_1
Subsystem: L-homomethionine biosynthesis

1. sulfide:quinone oxidoreductase
   hydrogen sulfide + an electron-transfer quinone => a polysulfide + an electron-transfer quinol  (cytosol)
   Genes: (C_australica_Contig_9090_1_1) or (C_australica_Contig_13030_1_1) or (C_australica_Contig_4077_2_1)
Subsystem: sulfide oxidation I (to sulfur globules)

1. (2R)-3-sulfolactate dehydrogenase (NAD+)
   (2R)-3-sulfolactate + NAD+ <=> H+ + 3-sulfopyruvate + NADH  (cytosol)
   Genes: C_australica_Contig_77_9_2
2. L-Cysteate:2-oxoglutarate aminotransferase
   L-cysteate + 2-oxoglutarate <=> 3-sulfopyruvate + L-glutamate  (cytosol)
   Genes: (C_australica_Contig_234_13_4) or (C_australica_Contig_51_8_2) or (C_australica_Contig_16646_1_1) or (C_australica_Contig_88_22_2) or (C_australica_Contig_4326_1_1 and C_australica_Contig_12121_1_1) or (C_australica_Contig_1168_1_1) or (C_australica_Contig_4268_1_1) or (C_australica_Contig_10406_1_1 and C_australica_Contig_992_4_1) or (C_australica_Contig_9864_1_1)
Subsystem: (R)-cysteate degradation

1. acrylamide hydro-lyase
   acrylonitrile + H2O => acrylamide  (cytosol)
   Genes: C_australica_Contig_6839_1_1
2. Acrylamidase
   acrylamide + H2O => ammonium + acrylate  (cytosol)
   Genes: (C_australica_Contig_867_4_1) or (C_australica_Contig_16648_1_1)
Subsystem: acrylonitrile degradation I

1. cob(II)yrinic acid-a,c-diamide:FMN oxidoreductase
   a [reduced flavoprotein] + 2 cob(II)yrinate a,c-diamide-[corrinoid adenosyltranferase] => an [oxidized flavoprotein] + 2 cob(I)yrinate a,c-diamide-[corrinoid adenosyltranferase] + 2 H+  (cytosol)
2. adenosylcobyric acid synthase (glutamine-hydrolysing)
   adenosyl-cob(III)yrinate a,c-diamide + 4 L-glutamine + 4 ATP + 4 H2O => 4 H+ + 4 L-glutamate + adenosylcobyrate + 4 ADP + 4 phosphate  (cytosol)
   Genes: (C_australica_Contig_11765_1_1) or (C_australica_Contig_13025_1_1)
Subsystem: adenosylcobinamide-GDP biosynthesis from cobyrinate a,c-diamide

1. FRD
   a menaquinol + fumarate <=> a menaquinone + succinate  (cytosol)
   Genes: (C_australica_Contig_10202_1_1 and C_australica_Contig_717_4_1) or (C_australica_Contig_14_11_4) or (C_australica_Contig_965_9_1) or (C_australica_Contig_2466_2_1 and C_australica_Contig_21579_1_1 and C_australica_Contig_14_11_4) or (C_australica_Contig_717_4_1) or (C_australica_Contig_647_3_1) or (C_australica_Contig_10734_1_1 and C_australica_Contig_5873_1_1 and C_australica_Contig_17857_1_1) or (C_australica_Contig_21579_1_1) or (C_australica_Contig_7404_2_1) or (C_australica_Contig_647_3_1 and C_australica_Contig_3149_1_1) or (C_australica_Contig_3149_1_1) or (C_australica_Contig_10734_1_1 and C_australica_Contig_965_9_1 and C_australica_Contig_5873_1_1 and C_australica_Contig_17857_1_1) or (C_australica_Contig_2524_4_1)
2. RXN-15740
   a menaquinone + sn-glycerol 3-phosphate => a menaquinol + glycerone phosphate  (cytosol)
   Genes: (C_australica_Contig_202_1_1 and C_australica_Contig_8303_1_1) or (C_australica_Contig_157_1_1) or (C_australica_Contig_2766_1_1) or (C_australica_Contig_157_1_1 and C_australica_Contig_17052_1_1 and C_australica_Contig_5053_1_1) or (C_australica_Contig_945_2_1) or (C_australica_Contig_17052_1_1 and C_australica_Contig_5053_1_1) or (C_australica_Contig_5053_1_1)
Subsystem: glycerol-3-phosphate to fumarate electron transfer

1. FRD
   a menaquinol + fumarate <=> a menaquinone + succinate  (cytosol)
   Genes: (C_australica_Contig_10202_1_1 and C_australica_Contig_717_4_1) or (C_australica_Contig_14_11_4) or (C_australica_Contig_965_9_1) or (C_australica_Contig_2466_2_1 and C_australica_Contig_21579_1_1 and C_australica_Contig_14_11_4) or (C_australica_Contig_717_4_1) or (C_australica_Contig_647_3_1) or (C_australica_Contig_10734_1_1 and C_australica_Contig_5873_1_1 and C_australica_Contig_17857_1_1) or (C_australica_Contig_21579_1_1) or (C_australica_Contig_7404_2_1) or (C_australica_Contig_647_3_1 and C_australica_Contig_3149_1_1) or (C_australica_Contig_3149_1_1) or (C_australica_Contig_10734_1_1 and C_australica_Contig_965_9_1 and C_australica_Contig_5873_1_1 and C_australica_Contig_17857_1_1) or (C_australica_Contig_2524_4_1)
Subsystem: hydrogen to fumarate electron transfer

1. FRD
   a menaquinol + fumarate <=> a menaquinone + succinate  (cytosol)
   Genes: (C_australica_Contig_10202_1_1 and C_australica_Contig_717_4_1) or (C_australica_Contig_14_11_4) or (C_australica_Contig_965_9_1) or (C_australica_Contig_2466_2_1 and C_australica_Contig_21579_1_1 and C_australica_Contig_14_11_4) or (C_australica_Contig_717_4_1) or (C_australica_Contig_647_3_1) or (C_australica_Contig_10734_1_1 and C_australica_Contig_5873_1_1 and C_australica_Contig_17857_1_1) or (C_australica_Contig_21579_1_1) or (C_australica_Contig_7404_2_1) or (C_australica_Contig_647_3_1 and C_australica_Contig_3149_1_1) or (C_australica_Contig_3149_1_1) or (C_australica_Contig_10734_1_1 and C_australica_Contig_965_9_1 and C_australica_Contig_5873_1_1 and C_australica_Contig_17857_1_1) or (C_australica_Contig_2524_4_1)
Subsystem: NADH to fumarate electron transfer

1. ATP:riboflavin 5'-phosphotransferase
   ATP + riboflavin => FMN + ADP + H+  (cytosol)
   Genes: (C_australica_Contig_57_18_15) or (C_australica_Contig_1251_7_1) or (C_australica_Contig_20703_1_1)
Subsystem: roseoflavin biosynthesis

1. ATP:D-ribose 5-phosphotransferase
   D-ribofuranose + ATP => D-ribofuranose 5-phosphate + ADP + H+  (cytosol)
   Genes: (C_australica_Contig_272_1_4) or (C_australica_Contig_792_3_1) or (C_australica_Contig_20351_1_1 and C_australica_Contig_17818_1_1 and C_australica_Contig_6437_1_1) or (C_australica_Contig_805_10_1) or (C_australica_Contig_2285_3_1 and C_australica_Contig_272_1_4) or (C_australica_Contig_805_10_1 and C_australica_Contig_280_6_1) or (C_australica_Contig_20351_1_1 and C_australica_Contig_792_3_1 and C_australica_Contig_17818_1_1 and C_australica_Contig_6437_1_1) or (C_australica_Contig_713_5_1) or (C_australica_Contig_177_17_1) or (C_australica_Contig_3783_1_1) or (C_australica_Contig_2285_3_1)
Subsystem: ribose phosphorylation

1. Acetyl-CoA:alkane-alpha,omega-diamine N-acetyltransferase
   acetyl-CoA + putrescine => N-acetylputrescine + CoA + H+  (cytosol)
   Genes: C_australica_Contig_21199_1_1
Subsystem: putrescine degradation III

1. RXN-10
   O-ureido-L-homoserine + L-aspartate + ATP => H+ + canavaninosuccinate + AMP + diphosphate  (cytosol)
   Genes: (C_australica_Contig_10604_1_1 and C_australica_Contig_10979_1_1) or (C_australica_Contig_833_4_1) or (C_australica_Contig_10604_1_1 and C_australica_Contig_10979_1_1 and C_australica_Contig_833_4_1)
2. RXN-22
   canavaninosuccinate => L-canavanine + fumarate  (cytosol)
   Genes: (C_australica_Contig_502_3_1) or (C_australica_Contig_6773_1_1 and C_australica_Contig_18033_1_1) or (C_australica_Contig_6773_1_1 and C_australica_Contig_502_3_1 and C_australica_Contig_18033_1_1) or (C_australica_Contig_18033_1_1) or (C_australica_Contig_6773_1_1)
Subsystem: canavanine biosynthesis

1. NeuB3
   phosphoenolpyruvate + 2,4-diacetamido-2,4,6-trideoxy-β-L-altropyranose + H2O => pseudaminate + phosphate  (cytosol)
   Genes: C_australica_Contig_5341_2_1 and C_australica_Contig_2335_1_1
2. FlaA1
   UDP-N-acetyl-α-D-glucosamine => UDP-2-acetamido-2,6-dideoxy-β-L-arabino-hex-4-ulose + H2O  (cytosol)
   Genes: C_australica_Contig_17886_1_1 and C_australica_Contig_5648_1_1
Subsystem: CMP-pseudaminate biosynthesis

1. 5-methylthioadenosine deaminase
   H+ + S-methyl-5'-thioadenosine + H2O => ammonium + S-methyl-5'-thioinosine  (cytosol)
   Genes: (C_australica_Contig_4185_1_1 and C_australica_Contig_7802_1_1) or (C_australica_Contig_8408_1_1) or (C_australica_Contig_2757_1_1)
Subsystem: S-methyl-5'-thioadenosine degradation III

1. 3-hydroxycinnamate hydroxylase
   3-hydroxycinnamate + dioxygen + NADH + H+ => 2,3-dihydroxy-trans-cinnamate + H2O + NAD+  (cytosol)
   Genes: C_australica_Contig_3634_1_1
Subsystem: cinnamate and 3-hydroxycinnamate degradation to 2-hydroxypentadienoate

1. 4-methylsalicylate hydroxylase
   4-methylsalicylate + dioxygen + NADH + 2 H+ => 4-methylcatechol + CO2 + H2O + NAD+  (cytosol)
   Genes: (C_australica_Contig_7277_1_1) or (C_australica_Contig_3277_2_1) or (C_australica_Contig_1169_5_1) or (C_australica_Contig_16219_1_1) or (C_australica_Contig_4635_1_1 and C_australica_Contig_7351_1_1) or (C_australica_Contig_828_8_1 and C_australica_Contig_828_9_1)
2. 5-methylsalicylate hydroxylase
   5-methylsalicylate + dioxygen + NADH + 2 H+ => 4-methylcatechol + CO2 + H2O + NAD+  (cytosol)
   Genes: (C_australica_Contig_7277_1_1) or (C_australica_Contig_3277_2_1) or (C_australica_Contig_1169_5_1) or (C_australica_Contig_16219_1_1) or (C_australica_Contig_4635_1_1 and C_australica_Contig_7351_1_1) or (C_australica_Contig_828_8_1 and C_australica_Contig_828_9_1)
Subsystem: methylsalicylate degradation

1. R09226
   4-methyl-3-oxoadipate-enol-lactone + H2O => 4-methyl-3-oxoadipate + H+  (cytosol)
   Genes: (C_australica_Contig_8896_1_1) or (C_australica_Contig_5877_1_1) or (C_australica_Contig_1712_1_1)
2. RXN-10085
   succinyl-CoA + 4-methyl-3-oxoadipate => succinate + 4-methyl-3-oxoadipyl-CoA  (cytosol)
   Genes: C_australica_Contig_4341_1_1
Subsystem: 4-methylcatechol degradation (ortho cleavage)

1. 2-oxopent-5-chloro-3-enoate decarboxylase
   (3E)-2-chloro-5-oxohex-3-enedioate + H+ => (3E)-5-chloro-2-oxopent-3-enoate + CO2  (cytosol)
   Genes: C_australica_Contig_5350_2_1
2. 2-oxo-5-chloro-4-pentenoate hydratase
   (3E)-5-chloro-2-oxopent-3-enoate + H2O => 5-chloro-4-hydroxy-2-oxopentanoate  (cytosol)
   Genes: (C_australica_Contig_5350_2_1) or (C_australica_Contig_5951_1_1)
Subsystem: 4-chloronitrobenzene degradation

1. RXN-10451
   3'-phosphoadenylyl-sulfate + cis-tuberonic acid => adenosine 3',5'-bisphosphate + cis-12-sulfojasmonate + H+  (cytosol)
   Genes: (C_australica_Contig_112_7_1) or (C_australica_Contig_15292_1_1)
Subsystem: jasmonoyl-L-isoleucine inactivation

1. phosphatidylcholine-serine O-phosphatidyltransferase
   a phosphatidylcholine + L-serine => a phosphatidylserine + choline  (cytosol)
   Genes: (C_australica_Contig_987_1_4) or (C_australica_Contig_568_12_5)
Subsystem: phosphatidylserine biosynthesis I

1. rxn07350
   all-trans-lycopene + H2O => rhodopin  (cytosol)
   Genes: C_australica_Contig_13855_2_1
2. RXN-10644
   rhodopin => 1'-hydroxy-γ-carotene  (cytosol)
   Genes: C_australica_Contig_1602_4_7
Subsystem: myxol-2' fucoside biosynthesis

1. rxn07350
   all-trans-lycopene + H2O => rhodopin  (cytosol)
   Genes: C_australica_Contig_13855_2_1
2. RXN-19178
   3,4-didehydrorhodopin => myxocoxanthin  (cytosol)
   Genes: C_australica_Contig_1602_4_7
Subsystem: flexixanthin biosynthesis

1. rxn07350
   all-trans-lycopene + H2O => rhodopin  (cytosol)
   Genes: C_australica_Contig_13855_2_1
Subsystem: spirilloxanthin and 2,2'-diketo-spirilloxanthin biosynthesis

1. stearoyl-CoA 9-desaturase
   palmitoyl-CoA + 2 a ferrocytochrome b5 + dioxygen + 2 H+ => palmitoleoyl-CoA + 2 a ferricytochrome b5 + 2 H2O  (cytosol)
   Genes: (C_australica_Contig_800_4_2) or (C_australica_Contig_404_9_8) or (C_australica_Contig_123_3_2) or (C_australica_Contig_31_15_2) or (C_australica_Contig_518_13_1) or (C_australica_Contig_12656_1_1) or (C_australica_Contig_16315_1_1)
2. acyl-CoA hydrolase
   palmitoleoyl-CoA + H2O => H+ + palmitoleate + CoA  (cytosol)
   Genes: (C_australica_Contig_16486_1_1) or (C_australica_Contig_169_3_2) or (C_australica_Contig_1287_7_2) or (C_australica_Contig_306_6_2) or (C_australica_Contig_1609_2_3) or (C_australica_Contig_21998_1_1 and C_australica_Contig_7281_1_1) or (C_australica_Contig_1040_6_9)
Subsystem: palmitoleate biosynthesis IV (fungi and animals)

1. stearoyl-CoA 9-desaturase
   palmitoyl-CoA + 2 a ferrocytochrome b5 + dioxygen + 2 H+ => palmitoleoyl-CoA + 2 a ferricytochrome b5 + 2 H2O  (cytosol)
   Genes: (C_australica_Contig_800_4_2) or (C_australica_Contig_404_9_8) or (C_australica_Contig_123_3_2) or (C_australica_Contig_31_15_2) or (C_australica_Contig_518_13_1) or (C_australica_Contig_12656_1_1) or (C_australica_Contig_16315_1_1)
Subsystem: sorgoleone biosynthesis

1. rxn07363
   all-trans neurosporene + H2O => 1-hydroxyneurosporene  (cytosol)
   Genes: C_australica_Contig_13855_2_1
2. rxn07366
   S-adenosyl-L-methionine + demethylspheroidene => spheroidene + S-adenosyl-L-homocysteine + H+  (cytosol)
   Genes: C_australica_Contig_19949_1_1
Subsystem: spheroidene and spheroidenone biosynthesis

1. HHT
   feruloyl-CoA + 16-hydroxypalmitate => CoA + 16-feruloyloxypalmitate  (cytosol)
   Genes: (C_australica_Contig_6479_1_1) or (C_australica_Contig_371_3_2)
Subsystem: esterified suberin biosynthesis

1. L-Phenylalanine:2-oxoglutarate aminotransferase
   L-phenylalanine + 2-oxoglutarate <=> 3-phenyl-2-oxopropanoate + L-glutamate  (cytosol)
   Genes: (C_australica_Contig_51_8_2) or (C_australica_Contig_234_13_4) or (C_australica_Contig_88_22_2) or (C_australica_Contig_16646_1_1) or (C_australica_Contig_1168_1_1) or (C_australica_Contig_4268_1_1) or (C_australica_Contig_10406_1_1 and C_australica_Contig_992_4_1) or (C_australica_Contig_5652_2_1) or (C_australica_Contig_7_51_1 and C_australica_Contig_470_6_1) or (C_australica_Contig_4326_1_1 and C_australica_Contig_12121_1_1) or (C_australica_Contig_9864_1_1)
Subsystem: L-phenylalanine degradation II (anaerobic)

1. phenylethylamine oxidase
   2-phenylethylamine + dioxygen + H2O => phenylacetaldehyde + ammonium + hydrogen peroxide  (cytosol)
   Genes: (C_australica_Contig_77_14_15) or (C_australica_Contig_1015_11_2) or (C_australica_Contig_90_1_1) or (C_australica_Contig_938_8_2) or (C_australica_Contig_8429_1_1) or (C_australica_Contig_885_1_2) or (C_australica_Contig_1158_3_2 and C_australica_Contig_1843_2_1) or (C_australica_Contig_352_2_2)
Subsystem: phenylethylamine degradation I

1. Phenylacetate:CoA ligase
   phenylacetate + ATP + CoA => phenylacetyl-CoA + AMP + diphosphate  (cytosol)
   Genes: (C_australica_Contig_8140_1_1) or (C_australica_Contig_2491_2_1 and C_australica_Contig_5440_1_1) or (C_australica_Contig_8140_1_1 and C_australica_Contig_7192_1_1 and C_australica_Contig_2491_2_1 and C_australica_Contig_5440_1_1)
Subsystem: penicillin G and penicillin V biosynthesis

1. Phenylacetate:CoA ligase
   phenylacetate + ATP + CoA => phenylacetyl-CoA + AMP + diphosphate  (cytosol)
   Genes: (C_australica_Contig_8140_1_1) or (C_australica_Contig_2491_2_1 and C_australica_Contig_5440_1_1) or (C_australica_Contig_8140_1_1 and C_australica_Contig_7192_1_1 and C_australica_Contig_2491_2_1 and C_australica_Contig_5440_1_1)
Subsystem: phenylacetate degradation II (anaerobic)

1. 1-carboxyvinyl carboxyphosphonate phosphorylmutase
   1-carboxyvinyl carboxyphosphonate => carboxyphosphinopyruvate  (cytosol)
   Genes: C_australica_Contig_78_22_1
2. carboxyphosphonopyruvate carboxy-lyase
   carboxyphosphinopyruvate + H+ => 3-(hydroxyphosphinoyl)pyruvate + CO2  (cytosol)
   Genes: C_australica_Contig_78_22_1
Subsystem: phosalacine biosynthesis

1. 1-carboxyvinyl carboxyphosphonate phosphorylmutase
   1-carboxyvinyl carboxyphosphonate => carboxyphosphinopyruvate  (cytosol)
   Genes: C_australica_Contig_78_22_1
2. carboxyphosphonopyruvate carboxy-lyase
   carboxyphosphinopyruvate + H+ => 3-(hydroxyphosphinoyl)pyruvate + CO2  (cytosol)
   Genes: C_australica_Contig_78_22_1
Subsystem: phosphinothricin tripeptide biosynthesis

1. retinol: NADP+ oxidoreductase
   all-trans-retinol + NADP+ <=> NADPH + all-trans-retinal + H+  (cytosol)
   Genes: (C_australica_Contig_581_6_7 and C_australica_Contig_237_1_2) or (C_australica_Contig_979_4_2) or (C_australica_Contig_1377_2_1) or (C_australica_Contig_868_5_1) or (C_australica_Contig_153_6_1)
Subsystem: retinol biosynthesis

1. retinol: NADP+ oxidoreductase
   all-trans-retinol + NADP+ <=> NADPH + all-trans-retinal + H+  (cytosol)
   Genes: (C_australica_Contig_581_6_7 and C_australica_Contig_237_1_2) or (C_australica_Contig_979_4_2) or (C_australica_Contig_1377_2_1) or (C_australica_Contig_868_5_1) or (C_australica_Contig_153_6_1)
Subsystem: the visual cycle I (vertebrates)